RNA biosynthesis > RNA polymerase II-dependent transcription > transcription co-activation > TAF module shared with SAGA/TFIId complexes > component TAF10
Schrenkiella parvula, MapMan bin assignment (PLAZA 5.0)

Identifier: 15.3.4.1.4
Parent bin: RNA biosynthesis > RNA polymerase II-dependent transcription > transcription co-activation > TAF module shared with SAGA/TFIId complexes

Genes assigned to this bin (1):
- Sp7g29520
